Organism: Penicillium digitatum PHI26. Proteins placed by automatic annotation (unreviewed entries).

Sub-pathway: FMN from riboflavin (ATP route)
Step 1 of 1: riboflavin kinase (EC 2.7.1.26). Genes: PDIG_83400 (K9FRX4)
  riboflavin + ATP = FMN + ADP + H(+) [RHEA:14357]

Pathway: FMN biosynthesis (cofactor biosynthesis) in Penicillium digitatum PHI26.
